Organism: Bacteroides ovatus. Proteins placed by automatic annotation (unreviewed entries).

Sub-pathway: glycine from L-serine
Step 1 of 1: glycine hydroxymethyltransferase (EC 2.1.2.1). Genes: glyA (F3D66_25990, A0A3D2LNG8)
  (6R)-5,10-methylene-5,6,7,8-tetrahydrofolate + glycine + H2O = (6S)-5,6,7,8-tetrahydrofolate + L-serine [RHEA:15481]

Pathway: glycine biosynthesis (amino-acid biosynthesis) in Bacteroides ovatus.
